1891644.4 (emmamglass/ProbioticsAndWomensHealth): Fatty Acid Degradation
Organism: Epidermidibacterium keratini
11 reactions and 77 genes.
The model file names no subsystems; reactions are grouped by the subsystem or pathway that their identifiers have in BiGG, VMH, KEGG or MetaCyc, so a group may be only a fragment of its pathway.
Gene identifiers with a prefix, such as rop:ROP_25370, appear to be sequence matches in KEGG and can belong to other species.

- Butyryl-CoA + FAD <-> Crotonyl-CoA + FADH2 in the cytosol. Butanoyl-CoA:oxygen 2-oxidoreductase (EC 1.3.3.6, 1.3.8.1, 1.3.99.-), encoded by rop:ROP_25370 or rpa:RPA1710 or rha:RHA1_ro10306 or eke:EK0264_06090 or rpa:RPA1709 or eke:EK0264_07465 or eke:EK0264_04335 or pseh:XF36_10175 or eke:EK0264_13220 or eke:EK0264_13625 or fnu:FN1424 or eke:EK0264_09235 or spdr:G6053_20605 or eke:EK0264_10020 or eke:EK0264_10775 or cdo:CDOO_09020 or eke:EK0264_06215 or eke:EK0264_13960 or eke:EK0264_13535 or brs:S23_58980 or hdh:G5B40_11670 or eke:EK0264_18075 or eke:EK0264_10265 or actw:F7P10_17675 or fre:Franean1_4497 or ptb:DER53_04220 or rue:DT065_03685 or reh:H16_B0752 or hru:Halru_1330 or eke:EK0264_10310 or sje:AAV35_002160.
- H2O + Crotonyl-CoA <-> (S)-3-Hydroxybutyryl-CoA in the cytosol. Probable Enoyl-Coa Hydratase/Isomerase (EC 4.2.1.-, 4.2.1.17, 4.2.1.55), encoded by eke:EK0264_10120 or mcht:MCHIJ_42380 or eke:EK0264_11455 or eke:EK0264_09245 or eke:EK0264_12630 or dor:Desor_0847 or psea:WY02_04845 or eke:EK0264_04320 or eke:EK0264_11445 or kpd:CW740_09280 or eke:EK0264_06175 or mhib:MHIB_16280 or dai:Desaci_1065 or eke:EK0264_06220 or dex:HWD60_13890 or eke:EK0264_00305 or mkn:MKAN_10935 or mlv:CVS47_00256 or eke:EK0264_12510 or muz:H4N58_18900 or eke:EK0264_00295 or afu:AF_0435.
- (S)-3-Hydroxybutyryl-CoA <-> (R)-3-Hydroxybutanoyl-CoA in the cytosol. (S)-3-Hydroxybutanoyl-CoA 3-epimerase (EC 5.1.2.3), encoded by kpd:CW740_09280.
- NAD + (S)-3-Hydroxybutyryl-CoA <-> NADH + H+ + Acetoacetyl-CoA in the cytosol. Long-Chain-3-Hydroxyacyl-Coa Dehydrogenase (EC 1.1.1.211, 1.1.1.35), encoded by kpd:CW740_09280 or cbw:RR42_s3042 or eke:EK0264_06305.
- 2 Acetyl-CoA <-> CoA + Acetoacetyl-CoA in the cytosol. Acetyl-Coa C-Acyltransferase, Putative / 3-Ketoacyl-Coa Thiolase, Putative (EC 2.3.1.9), encoded by eke:EK0264_10340 or eke:EK0264_02170 or eke:EK0264_19130 or eke:EK0264_00885 or eke:EK0264_14050 or eke:EK0264_07670 or reh:H16_A2148 or eke:EK0264_16525.
- Glutaryl-CoA + FAD + H+ <-> CO2 + Crotonyl-CoA + FADH2 in the cytosol. Glutaryl-CoA:(acceptor) 2,3-oxidoreductase (decarboxylating) (EC 1.3.99.7), encoded by eke:EK0264_11175 or eke:EK0264_02475.
- (2E)-Dodecenoyl-CoA + FADH2 -> Lauroyl-CoA + FAD in the cytosol. Lauroyl-CoA:(acceptor) 2,3-oxidoreductase (EC 1.3.3.6, 1.3.99.-, 1.3.99.13), encoded by rop:ROP_25370 or rpa:RPA1710 or rha:RHA1_ro10306 or eke:EK0264_06090 or rpa:RPA1709 or eke:EK0264_07465 or eke:EK0264_04335 or pseh:XF36_10175 or eke:EK0264_13220 or eke:EK0264_13625 or eke:EK0264_09235 or spdr:G6053_20605 or eke:EK0264_10020 or eke:EK0264_10775 or cdo:CDOO_09020 or eke:EK0264_06215 or eke:EK0264_13960 or eke:EK0264_13535 or brs:S23_58980 or eke:EK0264_18075 or eke:EK0264_10265 or actw:F7P10_17675 or fre:Franean1_4497 or rue:DT065_03685 or hru:Halru_1330 or eke:EK0264_10310.
- (2E)-Octenoyl-CoA + FADH2 -> Octanoyl-CoA + FAD in the cytosol. Octanoyl-CoA:oxygen 2-oxidoreductase (EC 1.3.3.6, 1.3.99.-, 1.3.99.13), encoded by rop:ROP_25370 or rpa:RPA1710 or rha:RHA1_ro10306 or eke:EK0264_06090 or rpa:RPA1709 or eke:EK0264_07465 or eke:EK0264_04335 or pseh:XF36_10175 or eke:EK0264_13220 or eke:EK0264_13625 or eke:EK0264_09235 or spdr:G6053_20605 or eke:EK0264_10020 or eke:EK0264_10775 or cdo:CDOO_09020 or eke:EK0264_06215 or eke:EK0264_13960 or eke:EK0264_13535 or brs:S23_58980 or eke:EK0264_18075 or eke:EK0264_10265 or actw:F7P10_17675 or fre:Franean1_4497 or rue:DT065_03685 or hru:Halru_1330 or eke:EK0264_10310.
- (2E)-Decenoyl-CoA + FADH2 -> Decanoyl-CoA + FAD in the cytosol. Decanoyl-CoA:(acceptor) 2,3-oxidoreductase (EC 1.3.3.6, 1.3.99.-, 1.3.99.13), encoded by rop:ROP_25370 or rpa:RPA1710 or rha:RHA1_ro10306 or eke:EK0264_06090 or rpa:RPA1709 or eke:EK0264_07465 or eke:EK0264_04335 or pseh:XF36_10175 or eke:EK0264_13220 or eke:EK0264_13625 or eke:EK0264_09235 or spdr:G6053_20605 or eke:EK0264_10020 or eke:EK0264_10775 or cdo:CDOO_09020 or eke:EK0264_06215 or eke:EK0264_13960 or eke:EK0264_13535 or brs:S23_58980 or eke:EK0264_18075 or eke:EK0264_10265 or actw:F7P10_17675 or fre:Franean1_4497 or rue:DT065_03685 or hru:Halru_1330 or eke:EK0264_10310.
- 1-Alcohol + NAD <-> NADH + H+ + RCHO in the cytosol. primary_alcohol:NAD+ oxidoreductase (EC 1.1.1.1, 1.1.1.71), encoded by msm:MSMEG_6616 or myn:MyAD_23420 or toy:FO059_07865 or bul:BW21_1944 or rpe:RPE_2019 or trb:HB776_18375 or mdu:MDUV_50370 or rpc:RPC_2974.
- H2O + NAD + RCHO <-> Fatty acid + NADH + 2 H+ in the cytosol. Aldehyde:NAD+ oxidoreductase (EC 1.2.1.3, 1.2.1.5), encoded by nml:Namu_4544 or eke:EK0264_04455 or psea:WY02_17810 or eke:EK0264_18985.